# bmp2a
Organism: Danio rerio

Receptors in cell-cell communication lists:
- bmpr1aa+acvr2aa: listed by CellChatDB; BMP signalling; secreted signaling; KEGG: mmu04350; PMID 26893264
- bmpr1aa+acvr2ab: listed by CellChatDB; BMP signalling; secreted signaling; KEGG: mmu04350; PMID 26893264
- bmpr1aa+acvr2ba: listed by CellChatDB; BMP signalling; secreted signaling; KEGG: mmu04350; PMID 26893264
- bmpr1aa+acvr2bb: listed by CellChatDB; BMP signalling; secreted signaling; KEGG: mmu04350; PMID 26893264
- bmpr1aa+bmpr2b: listed by CellChatDB; BMP signalling; secreted signaling; KEGG: mmu04350; PMID 26893264
- bmpr1ab+acvr2aa: listed by CellChatDB; BMP signalling; secreted signaling; KEGG: mmu04350; PMID 26893264
- bmpr1ab+acvr2ab: listed by CellChatDB; BMP signalling; secreted signaling; KEGG: mmu04350; PMID 26893264
- bmpr1ab+acvr2ba: listed by CellChatDB; BMP signalling; secreted signaling; KEGG: mmu04350; PMID 26893264
- bmpr1ab+acvr2bb: listed by CellChatDB; BMP signalling; secreted signaling; KEGG: mmu04350; PMID 26893264
- bmpr1ab+bmpr2b: listed by CellChatDB; BMP signalling; secreted signaling; KEGG: mmu04350; PMID 26893264
- bmpr1ba+acvr2aa: listed by CellChatDB; BMP signalling; secreted signaling; KEGG: mmu04350; PMID 26893264
- bmpr1ba+acvr2ab: listed by CellChatDB; BMP signalling; secreted signaling; KEGG: mmu04350; PMID 26893264
- bmpr1ba+acvr2ba: listed by CellChatDB; BMP signalling; secreted signaling; KEGG: mmu04350; PMID 26893264
- bmpr1ba+acvr2bb: listed by CellChatDB; BMP signalling; secreted signaling; KEGG: mmu04350; PMID 26893264
- bmpr1ba+bmpr2b: listed by CellChatDB; BMP signalling; secreted signaling; KEGG: mmu04350; PMID 26893264
- bmpr1bb+acvr2aa: listed by CellChatDB; BMP signalling; secreted signaling; KEGG: mmu04350; PMID 26893264
- bmpr1bb+acvr2ab: listed by CellChatDB; BMP signalling; secreted signaling; KEGG: mmu04350; PMID 26893264
- bmpr1bb+acvr2ba: listed by CellChatDB; BMP signalling; secreted signaling; KEGG: mmu04350; PMID 26893264
- bmpr1bb+acvr2bb: listed by CellChatDB; BMP signalling; secreted signaling; KEGG: mmu04350; PMID 26893264
- bmpr1bb+bmpr2b: listed by CellChatDB; BMP signalling; secreted signaling; KEGG: mmu04350; PMID 26893264